Pathway: Nucleotide excision repair - Ereboglobus luteus
KEGG pathway elut03420
Organism: Ereboglobus luteus (Prokaryotes > Bacteria > Verrucomicrobiota > Ereboglobus)
Derived from the reference map by orthology, which does not show that the pathway is active here.
Class: Genetic Information Processing > Replication and repair

Nucleotide excision repair (NER) is a mechanism to recognize and repair bulky DNA damage caused by compounds, environmental carcinogens, and exposure to UV-light. In humans hereditary defects in the NER pathway are linked to at least three diseases: xeroderma pigmentosum (XP), Cockayne syndrome (CS), and trichothiodystrophy (TTD). The repair of damaged DNA involves at least 30 polypeptides within two different sub-pathways of NER known as transcription-coupled repair (TCR-NER) and global genome repair (GGR-NER). TCR refers to the expedited repair of lesions located in the actively transcribed strand of genes by RNA polymerase II (RNAP II). In GGR-NER the first step of damage recognition involves XPC-hHR23B complex together with XPE complex (in prokaryotes, uvrAB complex). The following steps of GGR-NER and TCR-NER are similar.

Genes:
  CKA38_03165: excinuclease ABC subunit A [K03701]
  CKA38_07005: excinuclease ABC subunit B [K03702]
  CKA38_01060: excinuclease ABC subunit C [K03703]
  CKA38_06180: DNA helicase UvrD [K03657; EC 5.6.2.4]
  CKA38_06030: DNA ligase (NAD(+)) LigA [K01972; EC 6.5.1.2]
  CKA38_07440: DNA ligase (NAD(+)) LigA [K01972; EC 6.5.1.2]
  CKA38_15015: helicase [K10844; EC 5.6.2.3]
